L-lysine biosynthesis via DAP pathway in Allomyces macrogynus ATCC 38327

Class: Amino-acid biosynthesis. Proteins placed by automatic annotation (unreviewed entries).

Other members. Genes: AMAG_06003 (A0A0L0SDW8), AMAG_09377 (A0A0L0SPA4)
